Disease: IMMUNE DYSREGULATION, AUTOIMMUNITY, AND AUTOINFLAMMATION
Species: Mus musculus
Database: Rat Genome Database disease ontology annotations
Description: This disease is an immunologic disorder characterized by anemia and thrombocytopenia associated with circulating autoantibodies, positive Coombs test, and increased levels of proinflammatory cytokines due to constitutive activation of immune-related signaling pathways.
Identifier: DOID:9007944
Synonyms: ACTIVATING PLCG1 VARIANT-ASSOCIATED SYNDROME; APLS; IDAA
Parent terms: is a autoimmune disease; is a Hereditary Autoinflammatory Diseases
Evidence codes: ISO sequence orthology

Genes annotated directly (2):
- Plcg1 (phospholipase C, gamma 1): ISO from OMIM; ISO from ClinVar PMID:25741868
- Stxbp3 (syntaxin binding protein 3): ISO from ClinVar PMID:25741868
